# Leukocyte transendothelial migration - Colobus angolensis palliatus (Angola colobus)
KEGG pathway cang04670
Organism: Colobus angolensis palliatus (Angola colobus) (Eukaryotes > Animals > Mammals > Primates)
Derived from the reference map by orthology, which does not show that the pathway is active here.
Class: Organismal Systems > Immune system

Leukocyte migaration from the blood into tissues is vital for immune surveillance and inflammation. During this diapedesis of leukocytes, the leukocytes bind to endothelial cell adhesion molecules (CAM) and then migrate across the vascular endothelium. A leukocyte adherent to CAMs on the endothelial cells moves forward by leading-edge protrusion and retraction of its tail. In this process, alphaL /beta2 integrin activates through Vav1, RhoA, which subsequently activates the kinase p160ROCK. ROCK activation leads to MLC phosphorylation, resulting in retraction of the actin cytoskeleton. Moreover, Leukocytes activate endothelial cell signals that stimulate endothelial cell retraction during localized dissociation of the endothelial cell junctions. ICAM-1-mediated signals activate an endothelial cell calcium flux and PKC, which are required for ICAM-1 dependent leukocyte migration. VCAM-1 is involved in the opening of the "endothelial passage" through which leukocytes can extravasate. In this regard, VCAM-1 ligation induces NADPH oxidase activation and the production of reactive oxygen species (ROS) in a Rac-mediated manner, with subsequent activation of matrix metallopoteinases and loss of VE-cadherin-mediated adhesion.

Interactions and regulation (reference wiring, genes placed by orthology):
- Key: -> activation, -| inhibition, => induced expression, =| repressed expression, --- binding, -+- dissociation, ..> indirect effect, -/- lost interaction, ... state change.
- RAPGEF3/105514542 [RAPGEF4] -> the complex of RAP1A/RAP1B + RASSF5
- the complex of RAP1A/RAP1B + RASSF5 -> the complex of ITGB1 + ITGA4; the complex of ITGAL + ITGB2; the complex of ITGAM + ITGB2
- the complex of ITGAL + ITGB2 -> VAV2/VAV3/VAV1
- the complex of ITGAL + ITGB2 ..> PTK2B
- VAV2/VAV3/VAV1 -> RHOC/RHOA
- RHOC/RHOA -> ROCK1/ROCK2
- ROCK1/ROCK2 -> MYL5 group (MYL5, MYL7, MYL9, MYL10, MYL2, MYL12B, MYL11, 105523068 [MYL12])
- PTK2B ..> VAV2/VAV3/VAV1
- VAV2/VAV3/VAV1 -> RAC2; CDC42; RAC1/105514391 [RAC1]
- JAM3 --- the complex of ITGB2 + ITGAM
- F11R --- the complex of ITGB2 + ITGAL
- VCAM1 --- the complex of ITGB1 + ITGA4; MSN/EZR
- VCAM1 ..> PIK3CD group (PIK3CD, PIK3CB, PIK3CA, PIK3R2, PIK3R3, PIK3R1)
- MSN/EZR ..> ACTB/ACTG1/105527739 [ACTB_G1]
- PIK3CD group ..> RAC1/105514391 [RAC1]
- RAC1/105514391 [RAC1] -> the complex of CYBB + 105501882 [CYBA] + NCF2 + NCF1 + NCF4
- MSN/EZR --- ICAM1
- ICAM1 --- the complex of ITGAL + ITGB2
- ICAM1 -> PLCG1/PLCG2
- ICAM1 ..> RHOC/RHOA
- RHOC/RHOA ..> PTK2; PXN; BCAR1
- ROCK1/ROCK2 -> MYL5 group (phosphorylation)
- MYL5 group -> ACTB/ACTG1/105527739 [ACTB_G1]
- ACTB/ACTG1/105527739 [ACTB_G1] --- CTNNA1/CTNNA2
- CTNNA1/CTNNA2 --- CTNNB1
- THY1 --- the complex of ITGAM + ITGB2
- THY1 -| ARHGAP35/ARHGAP5
- ARHGAP35/ARHGAP5 -| RHOC/RHOA
- CXCL12 --- CXCR4
- CXCR4 --- GNAI1/GNAI2/GNAI3
- CXCR4 ..> PTK2B
- GNAI1/GNAI2/GNAI3 -> PIK3CD group
- PIK3CD group -> ITK/TXK
- ITK/TXK -> VAV2/VAV3/VAV1
- JAM2 --- the complex of ITGB1 + ITGA4
- CD99/CD99L2 --- CD99/CD99L2
- PECAM1 --- CTNNB1
- PECAM1 -+- PECAM1
- PRKCA/PRKCB/PRKCG ..> PTK2; PXN; BCAR1
- RAP1A/RAP1B -| RHOC/RHOA; SIPA1
- RAP1A/RAP1B --- AFDN
- CLDN8 group (CLDN8, CLDN17, CLDN25, CLDN3, CLDN4, CLDN10, CLDN23, CLDN19, CLDN11, CLDN14, CLDN6, CLDN9, CLDN34, CLDN20, CLDN12, CLDN18, CLDN7, CLDN5, CLDN2, CLDN24, CLDN22, CLDN15, CLDN1, CLDN16, OCLN, ESAM) --- CLDN8 group
- CDH5 --- CTNND1; CTNNB1
- CDH5 -+- CDH5

Genes:
- PIK3CD (105507333): phosphatidylinositol 4,5-bisphosphate 3-kinase catalytic subunit delta isoform [K00922; EC 2.7.1.153]
- PIK3CB (105523405): phosphatidylinositol 4,5-bisphosphate 3-kinase catalytic subunit beta isoform [K00922; EC 2.7.1.153]
- PIK3CA (105523708): phosphatidylinositol 4,5-bisphosphate 3-kinase catalytic subunit alpha isoform [K00922; EC 2.7.1.153]
- PLCG1 (105502491): 1-phosphatidylinositol 4,5-bisphosphate phosphodiesterase gamma-1 isoform X1 [K01116; EC 3.1.4.11]
- MMP9 (105502407): matrix metalloproteinase-9 [K01403; EC 3.4.24.35]
- CTNNB1 (105518088): catenin beta-1 isoform X1 [K02105]
- PIK3R2 (105500411): phosphatidylinositol 3-kinase regulatory subunit beta [K02649]
- PIK3R3 (105515019): phosphatidylinositol 3-kinase regulatory subunit gamma isoform X1 [K02649]
- PIK3R1 (105524169): phosphatidylinositol 3-kinase regulatory subunit alpha isoform X1 [K02649]
- PRKCA (105503488): protein kinase C alpha type [K02677; EC 2.7.11.13]
- CXCR4 (105508802): C-X-C chemokine receptor type 4 isoform X1 [K04189]
- 105514542: rap guanine nucleotide exchange factor 4 isoform X1 [K04351]
- RAP1A (105505360): ras-related protein Rap-1A isoform X1 [K04353]
- RAC1 (105506322): ras-related C3 botulinum toxin substrate 1 [K04392]
- 105514391: ras-related C3 botulinum toxin substrate 1-like [K04392]
- CDC42 (105505977): cell division control protein 42 homolog isoform X1 [K04393]
- MAPK11 (105511987): mitogen-activated protein kinase 11 [K04441; EC 2.7.11.24]
- MAPK12 (105512012): mitogen-activated protein kinase 12 [K04441; EC 2.7.11.24]
- MAPK14 (105514175): mitogen-activated protein kinase 14 isoform X1 [K04441; EC 2.7.11.24]
- MAPK13 (105514260): mitogen-activated protein kinase 13 [K04441; EC 2.7.11.24]
- RHOC (105505346): rho-related GTP-binding protein RhoC isoform X1 [K04513]
- RHOA (105509706): transforming protein RhoA isoform X1 [K04513]
- ROCK1 (105523045): rho-associated protein kinase 1 [K04514; EC 2.7.11.39]
- GNAI1 (105501681): guanine nucleotide-binding protein G(i) subunit alpha-1 [K04630]
- GNAI2 (105509681): guanine nucleotide-binding protein G(i) subunit alpha-2 isoform X1 [K04630]
- GNAI3 (105516095): guanine nucleotide-binding protein G(k) subunit alpha [K04630]
- CTNND1 (105527173): catenin (cadherin-associated protein), delta 1 [K05690]
- CTNNA1 (105506982): catenin alpha-1 isoform X1 [K05691]
- CTNNA2 (105527399): catenin alpha-2 isoform X1 [K05691]
- ACTB (105523205): actin beta/gamma 1 [K05692]
- ACTG1 (105524675): actin beta/gamma 1 [K05692]
- 105527739: actin beta/gamma 1 [K05692]
- ACTN1 (105517232): alpha-actinin-1 isoform X1 [K05699]
- ACTN4 (105519133): alpha-actinin-4 isoform X1 [K05699]
- VCL (105502044): vinculin [K05700]
- AFDN (105506696): afadin [K05702]
- ITGAL (105505725): integrin alpha-L [K05718]
- ITGB1 (105521847): integrin beta-1 [K05719]
- PTK2 (105509031): focal adhesion kinase 1 [K05725; EC 2.7.10.2]
- BCAR1 (105514570): breast cancer anti-estrogen resistance 1 [K05726]
- VAV2 (105504134): guanine nucleotide exchange factor VAV [K05730]
- VAV3 (105506919): guanine nucleotide exchange factor VAV [K05730]
- VAV1 (105512960): guanine nucleotide exchange factor VAV [K05730]
- ARHGAP35 (105526847): rho GTPase-activating protein 35 [K05732]
- PXN (105516369): paxillin isoform X1 [K05760]
- MSN (105526107): moesin [K05763]
- PLCG2 (105511970): 1-phosphatidylinositol 4,5-bisphosphate phosphodiesterase gamma-2 [K05859; EC 3.1.4.11]
- PTK2B (105513663): protein-tyrosine kinase 2-beta isoform X1 [K05871; EC 2.7.10.2]
- CLDN8 (105500794): claudin [K06087]
- CLDN17 (105500795): claudin [K06087]
- CLDN25 (105501044): claudin [K06087]
- CLDN3 (105503606): claudin [K06087]
- CLDN4 (105503614): claudin [K06087]
- CLDN10 (105505840): claudin [K06087]
- CLDN23 (105512370): claudin [K06087]
- CLDN19 (105513997): claudin [K06087]
- CLDN11 (105516718): claudin [K06087]
- CLDN14 (105517483): claudin [K06087]
- CLDN6 (105517626): claudin [K06087]
- CLDN9 (105517627): claudin [K06087]
- CLDN34 (105518064): claudin [K06087]
- CLDN20 (105519408): claudin [K06087]
- CLDN12 (105521867): claudin [K06087]
- CLDN18 (105523348): claudin [K06087]
- CLDN7 (105523595): claudin [K06087]
- CLDN5 (105523723): claudin [K06087]
- CLDN2 (105523744): claudin [K06087]
- CLDN24 (105524354): claudin [K06087]
- CLDN22 (105524357): claudin [K06087]
- CLDN15 (105524676): claudin [K06087]
- CLDN1 (105525836): claudin [K06087]
- CLDN16 (105525837): claudin [K06087]
- OCLN (105524161): occludin [K06088]
- F11R (105522952): junctional adhesion molecule A isoform X1 [K06089]
- VASP (105526883): vasodilator-stimulated phosphoprotein [K06274]
- ITGAM (105505711): integrin alpha-M isoform X1 [K06461]
- ITGB2 (105520434): integrin beta-2 isoform X1 [K06464]
- PECAM1 (105515991): platelet endothelial cell adhesion molecule [K06471]
- ITGA4 (105524239): integrin alpha-4 [K06483]
- ICAM1 (105520876): intercellular adhesion molecule 1 [K06490]
- THY1 (105501126): thy-1 membrane glycoprotein isoform X1 [K06514]
- CD99 (105506226): CD99 antigen [K06520]
- CD99L2 (105520757): CD99 antigen-like protein 2 isoform X1 [K06520]
- VCAM1 (105506900): vascular cell adhesion protein 1 isoform X1 [K06527]
- CDH5 (105504637): cadherin-5 [K06533]
- JAM2 (105500823): junctional adhesion molecule B isoform X1 [K06735]
- JAM3 (105506518): junctional adhesion molecule 3 [K06785]
- ESAM (105506445): endothelial cell adhesion molecule [K06787]
- PTPN11 (105502317): tyrosine-protein phosphatase non-receptor type 11 [K07293; EC 3.1.3.48]
- ITK (105515765): tyrosine-protein kinase ITK/TSK [K07363; EC 2.7.10.2]
- RAP1B (105502654): ras-related protein Rap-1b isoform X1 [K07836]
- RAC2 (105527808): ras-related C3 botulinum toxin substrate 2 [K07860]
- RHOH (105516769): Ras homolog gene family, member H [K07873]
- EZR (105519427): ezrin [K08007]
- 105501882: cytochrome b-245 light chain isoform X1 [K08009]
- NCF2 (105506172): neutrophil cytosol factor 2 [K08010]
- NCF1 (105525055): neutrophil cytosol factor 1 [K08011]
- NCF4 (105527817): neutrophil cytosol factor 4 [K08012]
- SIPA1 (105512157): signal-induced proliferation-associated gene 1 [K08013]
- RAPGEF3 (105507675): Rap guanine nucleotide exchange factor 3 [K08014]
- RASSF5 (105508551): Ras association domain-containing protein 5 [K08015]
- TXK (105501391): tyrosine-protein kinase TXK [K08016; EC 2.7.10.2]
- CXCL12 (105520175): stromal cell-derived factor 1 isoform X1 [K10031]
- MYL5 (105508036): myosin regulatory light chain 5 [K12753]
- MYL7 (105515055): myosin regulatory light chain 7 [K12754]
- MYL9 (105502533): myosin regulatory light chain 9 [K12755]
- MYL10 (105503136): myosin regulatory light chain 10 [K12756]
- MYL2 (105507831): myosin regulatory light chain 10 [K12756]
- MYL12B (105523065): myosin regulatory light chain 12 [K12757]
- 105523068: myosin regulatory light chain 12 [K12757]
- MYL11 (105505668): fast skeletal myosin light chain 2 [K12758]
- ARHGAP5 (105511688): rho GTPase-activating protein 5 [K13709]
- ROCK2 (105525318): rho-associated protein kinase 2 isoform X1 [K17388; EC 2.7.11.39]
- PRKCB (105523456): protein kinase C beta type [K19662; EC 2.7.11.13]
- PRKCG (105524211): protein kinase C gamma type isoform X1 [K19663; EC 2.7.11.13]
- CYBB (105511774): cytochrome b-245 heavy chain isoform X1 [K21421; EC 1.-.-.-]
